EMBL GEMs Streptomyces autolyticus CGMCC0516: Murein Recycling
Organism: Streptomyces autolyticus CGMCC0516
25 reactions and 15 genes.
The model file names no subsystems; reactions are grouped by the subsystem or pathway that their identifiers have in BiGG, VMH, KEGG or MetaCyc, so a group may be only a fragment of its pathway.

- D-Alanyl-D-alanine + H2O -> 2 D-Alanine in the cytosol. D-alanine-D-alanine dipeptidase (EC 3.4.13.22), encoded by WP_079257973.1.
- H2O + Two disacharide linked murein units, pentapeptide crosslinked tetrapeptide (A2pm->D-ala) (middle of chain) -> Two linked disacharide pentapeptide and tetrapeptide murein units (uncrosslinked, middle of chain) in the periplasm. Murein D,D-endopeptidase (murein5px4p) (periplasm), encoded by WP_079256655.1 or WP_079257858.1 or WP_079258638.1.
- H2O + Three disacharide linked murein units (tetrapeptide crosslinked tetrapeptide (A2pm->D-ala) & tetrapeptide corsslinked tetrapeptide (A2pm->D-ala)) (middle of chain) -> Three disacharide linked murein units (tetrapeptide crosslinked tetrapeptide (A2pm->D-ala), one uncrosslinked tetrapaptide) (middle of chain) in the periplasm. Murein D,D-endopeptidase (murein4px4px4p) (periplasm), encoded by WP_079256655.1 or WP_079257858.1 or WP_079258638.1.
- Three disacharide linked murein units (tetrapeptide crosslinked tetrapeptide (A2pm->D-ala), one uncrosslinked tetrapaptide) (middle of chain) -> N-Acetyl-D-glucosamine(anhydrous)N-Acetylmuramyl-tetrapeptide + Two disacharide linked murein units, tetrapeptide corsslinked tetrapeptide (A2pm->D-ala) (middle of chain) in the periplasm. Murein lytic transglycosylase (murein4px4p4p) (periplasm), encoded by WP_069873679.1.
- N-Acetyl-D-glucosamine(anhydrous)N-Acetylmuramyl-tetrapeptide [periplasm] + H+ [periplasm] -> N-Acetyl-D-glucosamine(anhydrous)N-Acetylmuramyl-tetrapeptide [cytosol] + H+ [cytosol]. GlcNAc-anhMurNAc tetrapeptide transport in via proton symport (periplasm), no gene assigned.
- N-Acetyl-D-glucosamine(anhydrous)N-Acetylmuramyl-tetrapeptide + H2O -> L-alanine-D-glutamate-meso-2,6-diaminoheptanedioate-D-alanine + N-Acetyl-D-glucosamine(anhydrous)N-Acetylmuramic acid in the cytosol. N-Acetyl-D-glucosamine(anhydrous)N-Acetylmuramyl-tetrapeptide amidase, encoded by WP_079257429.1.
- L-alanine-D-glutamate-meso-2,6-diaminoheptanedioate-D-alanine + H2O -> L-alanine-D-glutamate-meso-2,6-diaminoheptanedioate + D-Alanine in the cytosol. Tetrapeptide L,D-carboxypeptidase, encoded by WP_079255787.1 or WP_079255818.1.
- L-alanine-D-glutamate-meso-2,6-diaminoheptanedioate + ATP + UDP-N-acetylmuramate -> ADP + H+ + Phosphate + UDP-N-acetylmuramoyl-L-alanyl-D-gamma-glutamyl-meso-2,6-diaminopimelate in the cytosol. UDP-N-acetylmuramate:L-alanyl-gamma-D-glutamyl-meso-diaminopimelate ligase, no gene assigned.
- N-Acetyl-D-glucosamine(anhydrous)N-Acetylmuramic acid + H2O -> N-Acetyl-D-glucosamine + 1,6-anhydrous-N-Acetylmuramate in the cytosol. N-Acetyl-D-glucosamine(anhydrous)N-Acetylmuramyl beta -1,4-N-acetylglucosaminidase, encoded by WP_079256989.1.
- N-Acetyl-D-glucosamine + ATP -> N-Acetyl-D-glucosamine 6-phosphate + ADP + H+ in the cytosol. N-acetylglucosamine kinase (EC 2.7.1.59), no gene assigned.
- 1,6-anhydrous-N-Acetylmuramate + ATP + H2O -> N-acetylmuramate 6-phosphate + ADP + H+ in the cytosol. 1,6-anhydrous-N-Acetylmuramate kinase, encoded by WP_079260028.1.
- N-Acetyl-D-glucosamine(anhydrous)N-Acetylmuramyl-tetrapeptide + H2O -> D-Alanine + N-Acetyl-D-glucosamine(anhydrous)N-Acetylmuramyl-tripeptide in the cytosol. N-Acetyl-D-glucosamine(anhydrous)N-Acetylmuramyl-tetrapeptide L,D-carboxypeptidase, encoded by WP_079255787.1 or WP_079255818.1.
- N-Acetyl-D-glucosamine(anhydrous)N-Acetylmuramyl-tripeptide + H2O -> L-alanine-D-glutamate-meso-2,6-diaminoheptanedioate + N-Acetyl-D-glucosamine(anhydrous)N-Acetylmuramic acid in the cytosol. N-Acetyl-D-glucosamine(anhydrous)N-Acetylmuramyl-tripeptide amidase, encoded by WP_079257429.1.
- N-Acetyl-D-glucosamine(anhydrous)N-Acetylmuramyl-tripeptide + H2O -> N-Acetyl-D-glucosamine + 1,6-anhydrous-N-Acetylmuramyl-tripeptide in the cytosol. N-Acetyl-D-glucosamine(anhydrous)N-Acetylmuramyl-tripeptide beta -1,4-N-acetylglucosaminidase, encoded by WP_079256989.1.
- 1,6-anhydrous-N-Acetylmuramyl-tripeptide + H2O -> L-alanine-D-glutamate-meso-2,6-diaminoheptanedioate + 1,6-anhydrous-N-Acetylmuramate in the cytosol. Anhydrous-N-Acetylmuramyl-tripeptide amidase, encoded by WP_079257429.1.
- N-Acetyl-D-glucosamine(anhydrous)N-Acetylmuramyl-tetrapeptide + H2O -> N-Acetyl-D-glucosamine + 1,6-anhydrous-N-Acetylmuramyl-tetrapeptide in the cytosol. N-Acetyl-D-glucosamine(anhydrous)N-Acetylmuramyl-tetrapeptide beta -1,4-N-acetylglucosaminidase, encoded by WP_079256989.1.
- 1,6-anhydrous-N-Acetylmuramyl-tetrapeptide + H2O -> L-alanine-D-glutamate-meso-2,6-diaminoheptanedioate-D-alanine + 1,6-anhydrous-N-Acetylmuramate in the cytosol. Anhydrous-N-Acetylmuramyl-tetrapeptide amidase, encoded by WP_079257429.1.
- 1,6-anhydrous-N-Acetylmuramyl-tetrapeptide + H2O -> D-Alanine + 1,6-anhydrous-N-Acetylmuramyl-tripeptide in the cytosol. Anhydrous-N-Acetylmuramyl-tetrapeptide L,D-carboxypeptidase, encoded by WP_079255787.1 or WP_079255818.1.
- H2O + Two disacharide linked murein units, tetrapeptide corsslinked tetrapeptide (A2pm->D-ala) (middle of chain) -> Two linked disacharide tetrapeptide murein units (uncrosslinked, middle of chain) in the periplasm. Murein D,D-endopeptidase (murein4px4p) (periplasm), encoded by WP_079256655.1 or WP_079257858.1 or WP_079258638.1.
- Two linked disacharide tetrapeptide murein units (uncrosslinked, middle of chain) -> 2 N-Acetyl-D-glucosamine(anhydrous)N-Acetylmuramyl-tetrapeptide in the periplasm. Murein lytic transglycosylase (murein4p4p) (periplasm), encoded by WP_069873679.1.
- H2O + Two disacharide linked murein units, tripeptide crosslinked tripeptide (A2pm->A2pm) (middle of chain) -> Two linked disacharide tripeptide murein units (uncrosslinked, middle of chain) in the periplasm. Murein L,D-endopeptidase (murein3px3p) (periplasm), encoded by WP_069867960.1 or WP_069873538.1 or WP_069873988.1 or WP_079258889.1 or WP_079260121.1.
- Two linked disacharide tripeptide murein units (uncrosslinked, middle of chain) -> 2 N-Acetyl-D-glucosamine(anhydrous)N-Acetylmuramyl-tripeptide in the periplasm. Murein lytic transglycosylase (murein3p3p) (periplasm), encoded by WP_069873679.1.
- N-Acetyl-D-glucosamine(anhydrous)N-Acetylmuramyl-tripeptide [periplasm] + H+ [periplasm] -> N-Acetyl-D-glucosamine(anhydrous)N-Acetylmuramyl-tripeptide [cytosol] + H+ [cytosol]. GlcNAc-anhMurNAc tripeptide transport in via proton symport (periplasm), no gene assigned.
- H2O + Two disacharide linked murein units, pentapeptide corsslinked tripeptide (A2pm->A2pm) (middle of chain) -> Two linked disacharide pentapeptide and tripeptide murein units (uncrosslinked, middle of chain) in the periplasm. Murein L,D-endopeptidase (murein5px3p) (periplasm), encoded by WP_069867960.1 or WP_069873538.1 or WP_069873988.1 or WP_079258889.1 or WP_079260121.1.
- Two linked disacharide tetrapeptide and tripeptide murein units (uncrosslinked, middle of chain) -> N-Acetyl-D-glucosamine(anhydrous)N-Acetylmuramyl-tripeptide + N-Acetyl-D-glucosamine(anhydrous)N-Acetylmuramyl-tetrapeptide in the periplasm. Murein lytic transglycosylase (murein4p3p) (periplasm), encoded by WP_069873679.1.

Genes: WP_079255787.1, WP_079255818.1, WP_079257429.1, WP_079256989.1, WP_079257973.1, WP_079260028.1, WP_079256655.1, WP_079257858.1, WP_079258638.1, WP_069867960.1, WP_069873538.1, WP_069873988.1, WP_079258889.1, WP_079260121.1, WP_069873679.1